LPS core biosynthesis in Pseudomonas cavernicola

Class: Bacterial outer membrane biogenesis. Proteins placed by automatic annotation (unreviewed entries).

Member: D-glycero-beta-D-manno-heptose-7-phosphate kinase (EC 2.7.1.167); D-glycero-beta-D-manno-heptose 1-phosphate adenylyltransferase (EC 2.7.7.70). Genes: hldE (D3879_07995, A0A418XL67)
  D-glycero-beta-D-manno-heptose 7-phosphate + ATP = D-glycero-beta-D-manno-heptose 1,7-bisphosphate + ADP + H(+) [RHEA:27473]
  D-glycero-beta-D-manno-heptose 1-phosphate + ATP + H(+) = ADP-D-glycero-beta-D-manno-heptose + diphosphate [RHEA:27465]
Member: lipid IVA 3-deoxy-D-manno-octulosonic acid transferase (EC 2.4.99.12). Genes: D3879_08045 (A0A418XL72)
  lipid IVA (E. coli) + CMP-3-deoxy-beta-D-manno-octulosonate = alpha-Kdo-(2->6)-lipid IVA (E. coli) + CMP + H(+) [RHEA:28066]
Other members. Genes: rfaP (D3879_07950, A0A418XL61)
